One subsystem of EMBL GEMs Petrimonas mucosa, a genome-scale metabolic model of Petrimonas mucosa: 23 reactions and 26 genes.
The model file names no subsystems; reactions are grouped by the subsystem or pathway that their identifiers have in BiGG, VMH, KEGG or MetaCyc, so a group may be only a fragment of its pathway.

1. 3-deoxy-D-arabino-heptulosonate 7-phosphate synthetase, EC 2.5.1.54
   D-Erythrose 4-phosphate + H2O + Phosphoenolpyruvate -> 2-Dehydro-3-deoxy-D-arabino-heptonate 7-phosphate + Phosphate  (cytosol)
   Genes: WP_071135665.1

2. 3-dehydroquinate synthase, EC 4.2.3.4
   2-Dehydro-3-deoxy-D-arabino-heptonate 7-phosphate -> 3-Dehydroquinate + Phosphate  (cytosol)
   Genes: WP_071137034.1

3. 3-dehydroquinate dehydratase, irreversible, EC 4.2.1.10
   3-Dehydroquinate -> 3-Dehydroshikimate + H2O  (cytosol)
   Genes: WP_071137750.1

4. Shikimate dehydrogenase, EC 1.1.1.282
   3-Dehydroshikimate + H+ + Nicotinamide adenine dinucleotide phosphate - reduced <-> Nicotinamide adenine dinucleotide phosphate + Shikimate  (cytosol)
   Genes: WP_071136101.1

5. Shikimate kinase, EC 2.7.1.71
   ATP + Shikimate -> ADP + H+ + Shikimate 5-phosphate  (cytosol)
   Genes: WP_071136369.1 or WP_071137034.1

6. 3-phosphoshikimate 1-carboxyvinyltransferase, EC 2.5.1.19
   Phosphoenolpyruvate + Shikimate 5-phosphate <-> 5-O-(1-Carboxyvinyl)-3-phosphoshikimate + Phosphate  (cytosol)
   Genes: WP_071135978.1

7. Chorismate synthase, EC 4.2.3.5
   5-O-(1-Carboxyvinyl)-3-phosphoshikimate -> Chorismate + Phosphate  (cytosol)
   Genes: WP_071137423.1

8. Anthranilate synthase, EC 4.1.3.27
   Chorismate + L-Glutamine -> Anthranilate + L-Glutamate + H+ + Pyruvate  (cytosol)
   Genes: WP_071136041.1 or WP_071138151.1 or (WP_071136042.1 and WP_071138151.1)

9. Anthranilate phosphoribosyltransferase, EC 2.4.2.18
   Anthranilate + 5-Phospho-alpha-D-ribose 1-diphosphate -> Diphosphate + N-(5-Phospho-D-ribosyl)anthranilate  (cytosol)
   Genes: WP_071136041.1 or WP_071138151.1

10. Phosphoribosylanthranilate isomerase (irreversible), EC 5.3.1.24
   N-(5-Phospho-D-ribosyl)anthranilate -> 1-(2-Carboxyphenylamino)-1-deoxy-D-ribulose 5-phosphate  (cytosol)
   Genes: WP_083373147.1

11. Indole-3-glycerol-phosphate synthase, EC 4.1.1.48
   1-(2-Carboxyphenylamino)-1-deoxy-D-ribulose 5-phosphate + H+ -> C'-(3-Indolyl)-glycerol 3-phosphate + CO2 + H2O  (cytosol)
   Genes: WP_071136040.1

12. Tryptophan synthase (indoleglycerol phosphate), EC 4.2.1.20
   C'-(3-Indolyl)-glycerol 3-phosphate + L-Serine -> Glyceraldehyde 3-phosphate + H2O + L-Tryptophan  (cytosol)
   Genes: WP_071136038.1 or (WP_071136038.1 and WP_071136043.1) or (WP_071136038.1 and WP_071137013.1)

13. Tryptophanase (L-tryptophan), EC 4.1.99.1
   H2O + L-Tryptophan <-> Indole + Ammonium + Pyruvate  (cytosol)
   Genes: WP_071136828.1

14. Tryptophan synthase (indole), EC 4.2.1.20
   Indole + L-Serine -> H2O + L-Tryptophan  (cytosol)
   Genes: WP_071136043.1 or WP_071137013.1

15. Tryptophan synthase (indoleglycerol phosphate), EC 4.2.1.20
   C'-(3-Indolyl)-glycerol 3-phosphate -> Glyceraldehyde 3-phosphate + Indole  (cytosol)
   Genes: WP_071136038.1

16. Phenylalanine transaminase, EC 2.6.1.9
   2-Oxoglutarate + L-Phenylalanine <-> L-Glutamate + Phenylpyruvate  (cytosol)
   Genes: WP_071137513.1 or WP_071137761.1 or WP_071138400.1 or WP_083373090.1

17. Tyrosine transaminase, EC 2.6.1.1, 2.6.1.5, 2.6.1.57
   2-Oxoglutarate + L-Tyrosine <-> 3-(4-Hydroxyphenyl)pyruvate + L-Glutamate  (cytosol)
   Genes: WP_071137513.1 or WP_071138400.1 or WP_083373090.1

18. Indolepyruvate ferredoxin oxidoreductase (hydroxyphenylpyvurate)
   3-(4-Hydroxyphenyl)pyruvate + Coenzyme A + Ferredoxin (oxidized form 4:2) <-> CO2 + H+ + 4 Hydroxyphenylacetyl CoA C29H42N7O18P3S + Ferredoxin (reduced form 4:2)  (cytosol)
   Genes: WP_071136391.1 and WP_071136392.1 and WP_071138199.1 and WP_083373191.1

19. Indolepyruvate ferredoxin oxidoreductase (phenylpyvurate)
   Coenzyme A + Phenylpyruvate + Ferredoxin (oxidized form 4:2) <-> CO2 + H+ + Phenylacetyl-CoA + Ferredoxin (reduced form 4:2)  (cytosol)
   Genes: WP_071136391.1 and WP_071136392.1 and WP_071138199.1 and WP_083373191.1

20. Indolepyruvate ferredoxin oxidoreductase
   Coenzyme A + Indolepyruvate + Ferredoxin (oxidized form 4:2) <-> CO2 + H+ + Ferredoxin (reduced form 4:2) + S-2-(indol-3-yl)acetyl-CoA  (cytosol)
   Genes: WP_071136391.1 and WP_071136392.1 and WP_071138199.1 and WP_083373191.1

21. Chorismate mutase, EC 5.4.99.5
   Chorismate -> Prephenate  (cytosol)
   Genes: WP_071135664.1 or WP_071135667.1

22. Prephenate dehydrogenase, EC 1.3.1.12
   Nicotinamide adenine dinucleotide + Prephenate -> 3-(4-Hydroxyphenyl)pyruvate + CO2 + Nicotinamide adenine dinucleotide - reduced  (cytosol)
   Genes: WP_071135664.1

23. Prephenate dehydratase, EC 4.2.1.91
   H+ + Prephenate -> CO2 + H2O + Phenylpyruvate  (cytosol)
   Genes: WP_071135667.1

Genes: WP_071136041.1, WP_071138151.1, WP_071136042.1, WP_071135664.1, WP_071135667.1, WP_071137423.1, WP_071135665.1, WP_071137034.1, WP_071137750.1, WP_071136040.1, WP_071136391.1, WP_071136392.1, WP_071138199.1, WP_083373191.1, WP_071137513.1, WP_071137761.1, WP_071138400.1, WP_083373090.1, WP_083373147.1, WP_071135978.1, WP_071136101.1, WP_071136369.1, WP_071136828.1, WP_071136038.1, WP_071136043.1, WP_071137013.1

Subsystem: Tyrosine, Tryptophan, and Phenylalanine Metabolism